Estrogen biosynthesis in Chinchilla lanigera

Class: Steroid biosynthesis. Proteins placed by automatic annotation (unreviewed entries).

Member: 17beta-estradiol 17-dehydrogenase (EC 1.1.1.62). Genes: HSD17B1 (A0A8C2W1B8)
  17beta-estradiol + NADP(+) = estrone + NADPH + H(+) [RHEA:24616]
  17beta-estradiol + NAD(+) = estrone + NADH + H(+) [RHEA:24612]
